Ubiquinone biosynthesis in Shimia isoporae

Class: Cofactor biosynthesis. Proteins placed by automatic annotation (unreviewed entries).

Member: 4-hydroxybenzoate polyprenyltransferase (EC 2.5.1.39). Genes: ubiA (BXY66_3847, A0A4R1N0N7)
  all-trans-octaprenyl diphosphate + 4-hydroxybenzoate = 4-hydroxy-3-(all-trans-octaprenyl)benzoate + diphosphate [RHEA:27782]
Member: 2-methoxy-6-polyprenyl-1,4-benzoquinol methylase (EC 2.1.1.201); demethylmenaquinone methyltransferase (EC 2.1.1.163). Genes: ubiE (BXY66_2802, A0A4R1N419)
  a 2-methoxy-6-(all-trans-polyprenyl)benzene-1,4-diol + S-adenosyl-L-methionine = a 5-methoxy-2-methyl-3-(all-trans-polyprenyl)benzene-1,4-diol + S-adenosyl-L-homocysteine + H(+) [RHEA:28286]
  a 2-demethylmenaquinol + S-adenosyl-L-methionine = a menaquinol + S-adenosyl-L-homocysteine + H(+) [RHEA:42640]
Member: 3-demethylubiquinol 3-O-methyltransferase (EC 2.1.1.64); 2-polyprenyl-6-hydroxyphenol methylase (EC 2.1.1.222). Genes: ubiG (BXY66_3604, A0A4R1N8M3)
  a 3-demethylubiquinol + S-adenosyl-L-methionine = a ubiquinol + S-adenosyl-L-homocysteine + H(+) [RHEA:44380]
  a 3-(all-trans-polyprenyl)benzene-1,2-diol + S-adenosyl-L-methionine = a 2-methoxy-6-(all-trans-polyprenyl)phenol + S-adenosyl-L-homocysteine + H(+) [RHEA:31411]
Other members. Genes: BXY66_3307 (A0A4R1N2N5), BXY66_2801 (A0A4R1N4A9), BXY66_0678 (A0A4V2Q3V2)
